A KEGG organism pathway
Organism: Natranaeroarchaeum sulfidigenes (Prokaryotes > Archaea > Methanobacteriota > Natranaeroarchaeum)
Genes are placed on KEGG's reference pathway by orthology. The organism may not use every step.

## Reactions
Starch => D-Glucose 1-phosphate. Starch + Orthophosphate <=> Amylose + D-Glucose 1-phosphate (R02111, EC 2.4.1.1). Catalysed by 4-alpha-glucanotransferase: malQ (AArcS_1519).
D-Glucose 1-phosphate <=> D-Glucose 6-phosphate (R08639, EC 5.4.2.2). Catalysed by phosphomannomutase / phosphoglucomutase: manB4 (AArcS_3165).
D-Glucose => D-Glucose 6-phosphate. ATP + D-Glucose <=> ADP + D-Glucose 6-phosphate (R00299, EC 2.7.1.2). Catalysed by glucokinase: glk (AArcS_2357).
alpha,alpha-Trehalose => D-Glucose. alpha,alpha-Trehalose + H2O <=> 2 D-Glucose (R00010, EC 3.2.1.28). Catalysed by alpha,alpha-trehalase: AArcS_0529.
D-Glucose 6-phosphate <=> D-Fructose 6-phosphate (R00771, EC 5.3.1.9). Catalysed by glucose-6-phosphate isomerase: pgi (AArcS_0748).
Cellobiose => D-Glucose. Cellobiose + H2O <=> 2 D-Glucose (R00306, EC 3.2.1.21). Catalysed by beta-glucosidase: bglX (AArcS_2185).
Cellodextrin => Cellobiose + D-Glucose. Cellodextrin + (n-2) H2O <=> (n-2) D-Glucose + Cellobiose (R02887, EC 3.2.1.21). Catalysed by beta-glucosidase: bglX.
Starch => D-Glucose. Starch + H2O <=> D-Glucose + Starch (R01790, EC 3.2.1.3). Catalysed by glucoamylase: sga1 (AArcS_0417).
Starch <=> Dextrin + Maltose (R02112, EC 3.2.1.1). Catalysed by alpha-amylase: AArcS_1062, AArcS_2696.
Maltose => D-Glucose. Maltose + H2O <=> 2 D-Glucose (R00028, EC 3.2.1.20). Catalysed by alpha-glucosidase: amyA5 (AArcS_1202), amyA6 (AArcS_1404), amyA7 (AArcS_1405).
Maltose => D-Glucose + Amylose. Amylose + n D-Glucose <=> n Maltose (R05196, EC 2.4.1.25). Catalysed by 4-alpha-glucanotransferase: malQ.
Dextrin => D-Glucose. Dextrin + H2O <=> D-Glucose + Dextrin (R01791, EC 3.2.1.10, 3.2.1.3). Catalysed by glucoamylase: sga1; oligo-1,6-glucosidase: amyA7.
Maltodextrin => Maltose. Maltodextrin + H2O <=> Maltose (R11262, EC 3.2.1.1). Catalysed by alpha-amylase: AArcS_1062, AArcS_2696.
Sucrose => D-Glucose + D-Fructose. Sucrose + H2O <=> D-Fructose + D-Glucose (R00801, EC 3.2.1.10, 3.2.1.20, 3.2.1.26). Catalysed by oligo-1,6-glucosidase: amyA7; alpha-glucosidase: amyA5, amyA6, amyA7; beta-fructofuranosidase: sacC (AArcS_1167).
Sucrose 6-phosphate => D-Fructose + D-Glucose 6-phosphate. Sucrose 6-phosphate + H2O <=> D-Fructose + D-Glucose 6-phosphate (R03921, EC 3.2.1.26). Catalysed by beta-fructofuranosidase: sacC.
Isomaltose => D-Glucose. Isomaltose + H2O <=> alpha-D-Glucose + D-Glucose (R01718, EC 3.2.1.10). Catalysed by oligo-1,6-glucosidase: amyA7.
Sucrose => Levan + D-Glucose. D-Glucose + Levan <=> Sucrose + Levan (R05140, EC 2.4.1.10). Catalysed by levansucrase: AArcS_1170.
beta-D-Glucoside => D-Glucose. beta-D-Glucoside + H2O <=> D-Glucose + ROH (R03527, EC 3.2.1.21). Catalysed by beta-glucosidase: bglX.

The pathway described above: Starch and sucrose metabolism - Natranaeroarchaeum sulfidigenes
KEGG pathway hara00500
Class: Metabolism > Carbohydrate metabolism
